Threonine and Lysine Metabolism in Altererythrobacter namhicola JCM 16345
Subsystem of EMBL GEMs Altererythrobacter namhicola JCM 16345, a genome-scale metabolic model of Altererythrobacter namhicola JCM 16345. It holds 13 reactions and 14 genes.
The model file names no subsystems; reactions are grouped by the subsystem or pathway that their identifiers have in BiGG, VMH, KEGG or MetaCyc, so a group may be only a fragment of its pathway.

- L-Aspartate + ATP <-> 4-Phospho-L-aspartate + ADP in the cytosol. Aspartate kinase (EC 2.7.2.4), encoded by WP_067784738.1.
- L-Aspartate 4-semialdehyde + NADP+ + Phosphate <-> 4-Phospho-L-aspartate + H+ + NADPH in the cytosol. Aspartate-semialdehyde dehydrogenase (EC 1.2.1.11), encoded by WP_067787250.1.
- L-Allo-threonine + NADP+ <-> L-2-Amino-3-oxobutanoate + H+ + NADPH in the cytosol. L-allo-threonine dehydrogenase (EC 1.1.1.381), encoded by WP_067785065.1.
- L-Homoserine + NADP+ <-> L-Aspartate 4-semialdehyde + H+ + NADPH in the cytosol. Homoserine dehydrogenase (NADPH) (EC 1.1.1.3), encoded by WP_067785096.1.
- L-Aspartate 4-semialdehyde + Pyruvate -> 2,3-Dihydrodipicolinate + H+ + 2 H2O in the cytosol. Dihydrodipicolinate synthase, encoded by WP_067787106.1.
- 2,3-Dihydrodipicolinate + H+ + NADPH -> NADP+ + 2,3,4,5-Tetrahydrodipicolinate in the cytosol. Dihydrodipicolinate reductase (NADPH) (EC 1.3.1.26), encoded by WP_067789575.1.
- H2O + Succinyl-CoA + 2,3,4,5-Tetrahydrodipicolinate -> CoA + N-Succinyl-2-L-amino-6-oxoheptanedioate in the cytosol. Tetrahydrodipicolinate succinylase (EC 2.3.1.117), encoded by WP_067790063.1.
- 2-Oxoglutarate + N-Succinyl-LL-2,6-diaminoheptanedioate <-> L-Glutamate + N-Succinyl-2-L-amino-6-oxoheptanedioate in the cytosol. Succinyldiaminopimelate transaminase (EC 2.6.1.17), encoded by WP_067785034.1.
- ATP + L-Homoserine -> ADP + H+ + O-Phospho-L-homoserine in the cytosol. Homoserine kinase (EC 2.7.1.39), encoded by WP_067788853.1.
- H2O + O-Phospho-L-homoserine -> Phosphate + L-Threonine in the cytosol. Threonine synthase (EC 4.2.3.1), encoded by WP_067786634.1.
- H2O + N-Succinyl-LL-2,6-diaminoheptanedioate -> LL-2,6-Diaminoheptanedioate + Succinate in the cytosol. Succinyl-diaminopimelate desuccinylase (EC 3.5.1.18), encoded by WP_067784347.1.
- LL-2,6-Diaminoheptanedioate <-> Meso-2,6-Diaminoheptanedioate in the cytosol. Diaminopimelate epimerase (EC 5.1.1.7), encoded by WP_067788189.1.
- Meso-2,6-Diaminoheptanedioate + H+ -> CO2 + L-Lysine in the cytosol. Diaminopimelate decarboxylase (EC 4.1.1.20), encoded by WP_067786606.1 or WP_067788000.1.

Genes: WP_067787250.1, WP_067784738.1, WP_067785065.1, WP_067786606.1, WP_067788000.1, WP_067788189.1, WP_067789575.1, WP_067787106.1, WP_067785096.1, WP_067788853.1, WP_067784347.1, WP_067785034.1, WP_067790063.1, WP_067786634.1